Organism: Amycolatopsis pretoriensis. Proteins placed by automatic annotation (unreviewed entries).

Sub-pathway: NH(3) and pyruvate from L-alanine
Step 1 of 1: alanine dehydrogenase (EC 1.4.1.1). Genes: SAMN05421837_103502 (A0A1H5QKX1)
  L-alanine + NAD(+) + H2O = pyruvate + NH4(+) + NADH + H(+) [RHEA:18405]

Pathway: L-alanine degradation via dehydrogenase pathway (amino-acid degradation) in Amycolatopsis pretoriensis.
